EMBL GEMs Neomicrococcus aestuarii B18: Transport, extracellular
Organism: Neomicrococcus aestuarii B18
37 reactions and 25 genes.
The model file names no subsystems; reactions are grouped by the subsystem or pathway that their identifiers have in BiGG, VMH, KEGG or MetaCyc, so a group may be only a fragment of its pathway.

reaction | equation | compartment | EC | gene rule | PMID
ABUTt2r: 4 aminobutyrate reversible transport in via proton symport | 4-Aminobutanoate [extracellular space] + H+ [extracellular space] <-> 4-Aminobutanoate [cytosol] + H+ [cytosol] | several | - | WP_084637319.1 | -
ACACt2: Acetoacetate transport via proton symport | Acetoacetate [extracellular space] + H+ [extracellular space] <-> Acetoacetate [cytosol] + H+ [cytosol] | several | - | - | -
ACALDt: Acetaldehyde reversible transport | Acetaldehyde [extracellular space] <-> Acetaldehyde [cytosol] | several | - | none (spontaneous) | -
ACNAMt2: N-acetylneuraminate proton symport | N-Acetylneuraminate [extracellular space] + H+ [extracellular space] -> N-Acetylneuraminate [cytosol] + H+ [cytosol] | several | - | WP_071894129.1 or WP_084637118.1 | -
ALAt2r: L alanine reversible transport via proton symport | L-Alanine [extracellular space] + H+ [extracellular space] <-> L-Alanine [cytosol] + H+ [cytosol] | several | - | WP_071894369.1 or WP_071895261.1 | -
ALAt4: Alanine-Sodium symporter | L-Alanine [extracellular space] + Sodium [extracellular space] -> L-Alanine [cytosol] + Sodium [cytosol] | several | - | WP_071894369.1 | -
ARGt2r: L arganine reversible transport via proton symport | L-Arginine [extracellular space] + H+ [extracellular space] -> L-Arginine [cytosol] + H+ [cytosol] | several | - | WP_071895119.1 | -
BZt: Benzoate transport (diffusion) | Benzoate [extracellular space] <-> Benzoate [cytosol] | several | - | none (spontaneous) | -
CHLt2: Choline transport via proton symport | Choline [extracellular space] + H+ [extracellular space] <-> Choline [cytosol] + H+ [cytosol] | several | - | WP_084637354.1 | -
CO2t: CO2 transporter via diffusion | CO2 [extracellular space] <-> CO2 [cytosol] | several | - | none (spontaneous) | -
DADNt2: Deoxyadenosine transport in via proton symport | Deoxyadenosine [extracellular space] + H+ [extracellular space] -> Deoxyadenosine [cytosol] + H+ [cytosol] | several | - | WP_071894279.1 | -
D_LACt2: D lactate transport via proton symport | H+ [extracellular space] + D-Lactate [extracellular space] <-> H+ [cytosol] + D-Lactate [cytosol] | several | - | WP_071894351.1 | -
ETHAt: Ethanolamine transport via diffusion  extracellular | Ethanolamine [extracellular space] <-> Ethanolamine [cytosol] | several | - | - | -
GLCt2: D-glucose transport in via proton symport | D-Glucose [extracellular space] + H+ [extracellular space] -> D-Glucose [cytosol] + H+ [cytosol] | several | - | WP_071894672.1 | -
GLYCLTt2r: Glycolate transport via proton symport, reversible | Glycolate [extracellular space] + H+ [extracellular space] <-> Glycolate [cytosol] + H+ [cytosol] | several | - | WP_071894351.1 | -
GLYt2r: Glycine reversible transport via proton symport | Glycine [extracellular space] + H+ [extracellular space] <-> Glycine [cytosol] + H+ [cytosol] | several | - | WP_071894369.1 or WP_071895261.1 | -
GSNt2: Guanosine transport in via proton symport | Guanosine [extracellular space] + H+ [extracellular space] -> Guanosine [cytosol] + H+ [cytosol] | several | - | WP_071894279.1 | -
GUAt2r: Guanine reversible transport via proton symport | Guanine [extracellular space] + H+ [extracellular space] -> Guanine [cytosol] + H+ [cytosol] | several | - | WP_084637152.1 | -
H2Ot: H2O transport via diffusion | H2O [extracellular space] <-> H2O [cytosol] | several | - | none (spontaneous) | -
H2St | Hydrogen sulfide [extracellular space] <-> Hydrogen sulfide [cytosol] | several | - | none (spontaneous) | -
HXANt2r: Hypoxanthine reversible transport via proton symport | H+ [extracellular space] + Hypoxanthine [extracellular space] -> H+ [cytosol] + Hypoxanthine [cytosol] | several | - | WP_084637152.1 | -
Kt2r: Potassium reversible transport  via proton symport | H+ [extracellular space] + Potassium [extracellular space] -> H+ [cytosol] + Potassium [cytosol] | several | - | WP_071894867.1 or (WP_071894867.1 and WP_084637241.1) or (WP_071894867.1 and WP_084637358.1) | -
LCTSt: Lactose transport via proton symport | H+ [extracellular space] + Lactose [extracellular space] <-> H+ [cytosol] + Lactose [cytosol] | several | - | - | -
L_LACt2r: L lactate reversible transport via proton symport | H+ [extracellular space] + L-Lactate [extracellular space] <-> H+ [cytosol] + L-Lactate [cytosol] | several | - | WP_071894351.1 | -
NAt3_1: Sodium proton antiporter  HNA is 11 | Sodium [cytosol] + H+ [extracellular space] -> H+ [cytosol] + Sodium [extracellular space] | several | - | WP_071894809.1 or WP_071894810.1 or WP_071894811.1 or WP_084637366.1 | -
NH4t: Ammonia reversible transport | Ammonium [extracellular space] <-> Ammonium [cytosol] | several | - | WP_071893432.1 (can also be spontaneous) | -
NOt: NO transport (diffusion) | Nitric oxide [extracellular space] <-> Nitric oxide [cytosol] | several | - | - | -
O2t: O2 transport  diffusion | O2 [extracellular space] <-> O2 [cytosol] | several | - | none (spontaneous) | -
PIt2r: Phosphate reversible transport via symport | H+ [extracellular space] + Phosphate [extracellular space] <-> H+ [cytosol] + Phosphate [cytosol] | several | - | WP_084637157.1 | -
PNTOt2: Pantothenate reversible transport via proton symport | H+ [extracellular space] + (R)-Pantothenate [extracellular space] <-> H+ [cytosol] + (R)-Pantothenate [cytosol] | several | - | WP_071893853.1 | -
PROt2r: L proline reversible transport via proton symport | H+ [extracellular space] + L-Proline [extracellular space] <-> H+ [cytosol] + L-Proline [cytosol] | several | - | WP_071894714.1 or WP_084637139.1 | -
PROt4: Na+/Proline-L symporter | Sodium [extracellular space] + L-Proline [extracellular space] -> Sodium [cytosol] + L-Proline [cytosol] | several | - | WP_071894714.1 | -
PTRCt2: Putrescine transport in via proton symport, reversible | H+ [extracellular space] + Putrescine [extracellular space] -> H+ [cytosol] + Putrescine [cytosol] | several | - | - | -
SPMDt3: Spermidine transport out via proton antiport | Spermidine [cytosol] + H+ [extracellular space] -> H+ [cytosol] + Spermidine [extracellular space] | several | - | WP_071893430.1 | -
SUCCt2r: Succinate transport via proton symport | H+ [extracellular space] + Succinate [extracellular space] <-> H+ [cytosol] + Succinate [cytosol] | several | - | WP_084637303.1 | -
UREAt: Urea transport via facilitate diffusion | Urea [extracellular space] <-> Urea [cytosol] | several | - | - | -
XTSNt2: Xanthosine transport in via proton symport | H+ [extracellular space] + Xanthosine [extracellular space] <-> H+ [cytosol] + Xanthosine [cytosol] | several | - | WP_071894279.1 | -

Genes: WP_084637319.1, WP_071894129.1, WP_084637118.1, WP_071894369.1, WP_071895261.1, WP_071895119.1, WP_084637354.1, WP_071894279.1, WP_071894351.1, WP_071894672.1, WP_084637152.1, WP_071894867.1, WP_084637241.1, WP_084637358.1, WP_071894809.1, WP_071894810.1, WP_071894811.1, WP_084637366.1, WP_071893432.1, WP_084637157.1, WP_071893853.1, WP_071894714.1, WP_084637139.1, WP_071893430.1, WP_084637303.1